# Protein modification > phosphorylation > TKL protein kinase superfamily > protein kinase (LRR-III)

Organism: Erigeron canadensis
Source: MapMan bin assignment (PLAZA 5.0)

Genes assigned to this bin (45):
ECA232G0521, ECA232G0848, ECA232G1126, ECA232G1911, ECA232G3328, ECA232G3560, ECA233G1079, ECA233G1249, ECA233G2852, ECA233G2905, ECA233G3288, ECA233G4196, ECA233G5314, ECA233G5322, ECA234G0769, ECA234G2715, ECA234G2780, ECA234G2933, ECA234G4813, ECA236G1668, ECA236G5080, ECA238G1165, ECA238G2114, ECA238G2241, ECA238G2513,
ECA238G3508, ECA240G0780, ECA240G2696, ECA240G2997, ECA240G3315, ECA240G3349, ECA246G1807, ECA246G2279, ECA246G2696, ECA246G3659, ECA247G1326, ECA247G1364, ECA247G2690, ECA247G3208, ECA247G3798, ECA248G0568, ECA248G1509, ECA248G2751, ECA248G2837, ECA248G3720

Identifier: 18.4.1.3
Parent bin: Protein modification > phosphorylation > TKL protein kinase superfamily
